Citric Acid Cycle in Pseudoalteromonas translucida KMM 520
Subsystem of EMBL GEMs Pseudoalteromonas translucida KMM 520, a genome-scale metabolic model of Pseudoalteromonas translucida KMM 520. It holds 10 reactions and 17 genes.
The model file names no subsystems; reactions are grouped by the subsystem or pathway that their identifiers have in BiGG, VMH, KEGG or MetaCyc, so a group may be only a fragment of its pathway.

1. Fumarase (FUM), EC 4.2.1.2
   Fumarate + H2O <=> L-Malate  (cytosol)
   Genes: WP_058372254.1 or WP_058373045.1

2. Malate dehydrogenase (MDH), EC 1.1.1.37
   L-Malate + Nicotinamide adenine dinucleotide <=> H+ + Nicotinamide adenine dinucleotide - reduced + Oxaloacetate  (cytosol)
   Genes: WP_011329303.1

3. Citrate synthase (CS), EC 2.3.3.3
   Acetyl-CoA + H2O + Oxaloacetate => Citrate + Coenzyme A + H+  (cytosol)
   Genes: WP_011328331.1

4. Aconitase (ACONT), EC 4.2.1.3
   Citrate <=> Isocitrate  (cytosol)
   Genes: WP_058372322.1 or WP_058374483.1

5. Aconitase (half-reaction B, Isocitrate hydro-lyase) (ACONTb), EC 4.2.1.3
   Cis-Aconitate + H2O <=> Isocitrate  (cytosol)
   Genes: WP_058372322.1 or WP_058374483.1

6. Isocitrate dehydrogenase (NADP) (ICDHyr), EC 1.1.1.42
   Isocitrate + Nicotinamide adenine dinucleotide phosphate <=> 2-Oxoglutarate + CO2 + Nicotinamide adenine dinucleotide phosphate - reduced  (cytosol)
   Genes: WP_058373546.1 or WP_058374548.1

7. 2-Oxogluterate dehydrogenase (AKGDH), EC 2.3.1.61
   2-Oxoglutarate + Coenzyme A + Nicotinamide adenine dinucleotide => CO2 + Nicotinamide adenine dinucleotide - reduced + Succinyl-CoA  (cytosol)
   Genes: WP_011327104.1 and WP_058373484.1 and WP_058373485.1

8. Succinyl-CoA synthetase (ADP-forming) (SUCOAS), EC 6.2.1.5
   ATP + Coenzyme A + Succinate <=> ADP + Phosphate + Succinyl-CoA  (cytosol)
   Genes: WP_011328322.1 and WP_011328323.1

9. Aconitase (half-reaction A, Citrate hydro-lyase) (ACONTa), EC 4.2.1.3
   Citrate <=> Cis-Aconitate + H2O  (cytosol)
   Genes: WP_058372322.1 or WP_058374483.1

10. Succinate dehydrogenase (SUCD1), EC 1.3.5.1
   Flavin adenine dinucleotide reduced + Fumarate => Flavin adenine dinucleotide oxidized + Succinate  (cytosol)
   Genes: WP_011328326.1 and WP_011328327.1 and WP_058373486.1 and WP_083497517.1

Genes: WP_058372322.1, WP_058374483.1, WP_011327104.1, WP_058373484.1, WP_058373485.1, WP_011328331.1, WP_058372254.1, WP_058373045.1, WP_058373546.1, WP_058374548.1, WP_011329303.1, WP_011328326.1, WP_011328327.1, WP_058373486.1, WP_083497517.1, WP_011328322.1, WP_011328323.1